L-phenylalanine biosynthesis in Smittium culicis

Class: Amino-acid biosynthesis. Proteins placed by automatic annotation (unreviewed entries).

Sub-pathway: phenylpyruvate from prephenate
Step 1 of 1: chorismate mutase (EC 5.4.99.5). Genes: AYI69_g8284 (A0A1R1XKM4), AYI70_g2931 (A0A1R1Y6R1)
  chorismate = prephenate [RHEA:13897]
